Organism: Vidua macroura. Proteins placed by automatic annotation (unreviewed entries).

Sub-pathway: L-glutamate 5-semialdehyde from L-glutamate
Step 2 of 2: glutamate-5-semialdehyde dehydrogenase (EC 1.2.1.41). Genes: Aldh18a1 (VIDMAC_R08426, A0A852EIL5)
  L-glutamate 5-semialdehyde + phosphate + NADP(+) = L-glutamyl 5-phosphate + NADPH + H(+) [RHEA:19541]

Sub-pathway: L-glutamate 5-semialdehyde from L-ornithine
Step 1 of 1: ornithine aminotransferase (EC 2.6.1.13). Genes: Oat (VIDMAC_R03292, A0A852EA41)
  a 2-oxocarboxylate + L-ornithine = L-glutamate 5-semialdehyde + an L-alpha-amino acid [RHEA:13877]
  L-ornithine + 2-oxoglutarate = L-glutamate 5-semialdehyde + L-glutamate [RHEA:25160]

Sub-pathway: L-proline from L-glutamate 5-semialdehyde
Step 1 of 1: pyrroline-5-carboxylate reductase (EC 1.5.1.2). Genes: Pycr2 (VIDMAC_R12985, A0A852E4P3)
  L-proline + NAD(+) = (S)-1-pyrroline-5-carboxylate + NADH + 2 H(+) [RHEA:14105]
  L-proline + NADP(+) = (S)-1-pyrroline-5-carboxylate + NADPH + 2 H(+) [RHEA:14109]
Step 1 of 1: pyrroline-5-carboxylate reductase (EC 1.5.1.2). Genes: Pycr3 (VIDMAC_R01456, A0A852DVT8)
  L-proline + NADP(+) = (S)-1-pyrroline-5-carboxylate + NADPH + 2 H(+) [RHEA:14109]
  L-proline + NAD(+) = (S)-1-pyrroline-5-carboxylate + NADH + 2 H(+) [RHEA:14105]

Pathway: L-proline biosynthesis (amino-acid biosynthesis) in Vidua macroura.
